A KEGG organism pathway
Organism: Psychroflexus torquis (Prokaryotes > Bacteria > Bacteroidota > Psychroflexus)
Genes are placed on KEGG's reference pathway by orthology. The organism may not use every step.

Reaction sequence 1 (genes listed for only part of it)
1) L-Aspartate => Iminoaspartate. Reaction R00481 or R07410 or R07407. No gene is listed for this step.
2) Iminoaspartate => Quinolinate. Reaction R04292. No gene is listed for this step.
3) Quinolinate => Nicotinate D-ribonucleotide. Nicotinate D-ribonucleotide + Diphosphate + CO2 <=> Quinolinate + 5-Phospho-alpha-D-ribose 1-diphosphate (R03348, EC 2.4.2.19). Catalysed by nicotinate-nucleotide pyrophosphorylase (carboxylating): P700755_000420.
4) Nicotinate D-ribonucleotide <=> Deamino-NAD+. ATP + Nicotinate D-ribonucleotide <=> Diphosphate + Deamino-NAD+ (R03005, EC 2.7.7.18). Catalysed by nicotinate-nucleotide adenylyltransferase: P700755_001697.
5) Deamino-NAD+ => NAD+. ATP + Deamino-NAD+ + Ammonia <=> AMP + Diphosphate + NAD+ (R00189, EC 6.3.1.5). Catalysed by NAD+ synthase: P700755_003146.

Further reactions
Succinate semialdehyde => Succinate. Succinate semialdehyde + NAD+ + H2O <=> Succinate + NADH + H+ (R00713, EC 1.2.1.16). Catalysed by succinate-semialdehyde dehydrogenase / glutarate-semialdehyde dehydrogenase: P700755_003411, P700755_003475.
Succinate semialdehyde => Succinate. Succinate semialdehyde + NADP+ + H2O <=> Succinate + NADPH + H+ (R00714, EC 1.2.1.16, 1.2.1.79). Catalysed by succinate-semialdehyde dehydrogenase / glutarate-semialdehyde dehydrogenase: P700755_003411, P700755_003475.
Nicotinate D-ribonucleotide <=> Nicotinate. Nicotinate D-ribonucleotide + Diphosphate + ADP + Orthophosphate <=> Nicotinate + 5-Phospho-alpha-D-ribose 1-diphosphate + ATP + H2O + H+ (R01724, EC 6.3.4.21). Catalysed by nicotinate phosphoribosyltransferase: P700755_002095.
Nicotinate D-ribonucleotide => Nicotinate D-ribonucleoside. Nicotinate D-ribonucleotide + H2O <=> Nicotinate D-ribonucleoside + Orthophosphate (R03346, EC 3.1.3.5). Catalysed by 5'-nucleotidase: P700755_000575, P700755_000943; 5'/3'-nucleotidase: P700755_001286.
Nicotinate D-ribonucleoside <=> Nicotinate. Nicotinate D-ribonucleoside + Orthophosphate <=> Nicotinate + alpha-D-Ribose 1-phosphate + H+ (R02295, EC 2.4.2.1). Catalysed by purine-nucleoside phosphorylase: P700755_002149; purine-nucleoside phosphorylase: P700755_003690.
Nicotinamide => Nicotinate. Nicotinamide + H2O <=> Nicotinate + Ammonia (R01268, EC 3.5.1.19). Catalysed by nicotinamidase/pyrazinamidase: P700755_002096.
Nicotinamide D-ribonucleotide <=> NAD+. ATP + Nicotinamide D-ribonucleotide <=> Diphosphate + NAD+ (R00137, EC 2.7.7.18). Catalysed by nicotinate-nucleotide adenylyltransferase: P700755_001697.
NAD+ => NADP+. ATP + NAD+ <=> ADP + NADP+ (R00104, EC 2.7.1.23). Catalysed by NAD+ kinase: P700755_001685.
NAD+ => Nicotinamide. NAD+ + Histone N6-acetyl-L-lysine + H2O <=> Nicotinamide + Histone-L-lysine + O-Acetyl-ADP-ribose + H+ (R10633, EC 2.3.1.286). Catalysed by NAD-dependent protein deacetylase/lipoamidase: P700755_003455.
NAD+ => Nicotinamide. NAD+ + Protein N6-acetyl-L-lysine + H2O <=> Nicotinamide + Protein lysine + O-Acetyl-ADP-ribose + H+ (R10634, EC 2.3.1.286). Catalysed by NAD-dependent protein deacetylase/lipoamidase: P700755_003455.
Nicotinamide D-ribonucleotide => Nicotinamide-beta-riboside. Nicotinamide D-ribonucleotide + H2O <=> Nicotinamide-beta-riboside + Orthophosphate (R02323, EC 3.1.3.5). Catalysed by 5'-nucleotidase: P700755_000575, P700755_000943; 5'/3'-nucleotidase: P700755_001286.
Nicotinamide-beta-riboside <=> Nicotinamide. Nicotinamide-beta-riboside + Orthophosphate <=> Nicotinamide + alpha-D-Ribose 1-phosphate (R02294, EC 2.4.2.1). Catalysed by purine-nucleoside phosphorylase: P700755_002149; purine-nucleoside phosphorylase: P700755_003690.

This pathway is Nicotinate and nicotinamide metabolism - Psychroflexus torquis.
KEGG pathway ptq00760
Class: Metabolism > Metabolism of cofactors and vitamins
